MapMan bin: Multi-process regulation > Programmed Cell Death (PCD) system > PCD regulatory factor (PDCD5)
Species: Arabidopsis thaliana
Database: MapMan bin assignment (PLAZA 5.0)
Identifier: 27.2.8
Parent bin: Multi-process regulation > Programmed Cell Death (PCD) system

Genes assigned to this bin (1):
- AT1G29850 (double-stranded DNA-binding family protein)
